Glycine, serine, alanine, and threonine metabolism in Herbaspirillum autotrophicum IAM 14942
Subsystem of EMBL GEMs Herbaspirillum autotrophicum IAM 14942, a genome-scale metabolic model of Herbaspirillum autotrophicum IAM 14942. It holds 3 reactions and 2 genes.
The model file names no subsystems; reactions are grouped by the subsystem or pathway that their identifiers have in BiGG, VMH, KEGG or MetaCyc, so a group may be only a fragment of its pathway.

1. HSDx, EC 1.1.1.3
   L-Homoserine + NAD+ ⇌ L-Aspartate 4-semialdehyde + H+ + NADH  (cytosol)
   Genes: WP_050462307.1

2. L-allo-Threonine Aldolase (THRA2i), EC 4.1.2.5
   L-Allo-threonine → Acetaldehyde + Glycine  (cytosol)
   Genes: WP_050463875.1

3. Threonine aldolase (THRAi), EC 4.1.2.5
   L-Threonine → Acetaldehyde + Glycine  (cytosol)
   Genes: WP_050463875.1

Genes: WP_050462307.1, WP_050463875.1